Methane metabolism - Campylobacter jejuni subsp. jejuni NCTC 11168 = ATCC 700819
KEGG pathway cje00680
Organism: Campylobacter jejuni subsp. jejuni NCTC 11168 = ATCC 700819 (Prokaryotes > Bacteria > Campylobacterota > Campylobacter)
Derived from the reference map by orthology, which does not show that the pathway is active here.
Class: Metabolism > Energy metabolism

Methane is metabolized principally by methanotrophs and methanogens in the global carbon cycle. Methanotrophs consume methane as the only source of carbon, while methanogens produce methane as a metabolic byproduct. Methylotrophs, which are microorganisms that can obtain energy for growth by oxidizing one-carbon compounds, such as methanol and methane, are situated between methanotrophs and methanogens. Methanogens can obtain energy for growth by converting a limited number of substrates to methane under anaerobic conditions. Three types of methanogenic pathways are known: CO2 to methane, methanol to methane, and acetate to methane. Methanogens use 2-mercaptoethanesulfonate (CoM; coenzyme M) as the terminal methyl carrier in methanogenesis and have four enzymes for CoM biosynthesis. Coenzyme B-Coenzyme M heterodisulfide reductase (Hdr), requiring for the final reaction steps of methanogenic pathway, is divided into two types: cytoplasmic HdrABC in most methanogens and membrane-bound HdrED in Methanosarcina species. In methanotrophs and methyltrophs methane is oxidized to form formaldehyde, which is at the diverging point for further oxidation to CO2 for energy source and assimilation for biosynthesis. There are three pathways that convert formaldehyde to C2 or C3 compounds: serine pathway, ribulose monophosphate pathway, and xylulose monophosphate pathway. The first two pathways are found in prokaryotes and the third is found in yeast. As a special case of methylotrophs, various amines can be used as carbon sources in trimethylamine metabolism.

Serine biosynthesis, glycerate-3P => serine (module M00020, complete in this genome):
1) 3-Phospho-D-glycerate => 3-Phosphonooxypyruvate. 3-Phospho-D-glycerate + NAD+ <=> 3-Phosphonooxypyruvate + NADH + H+ (R01513, EC 1.1.1.95). Catalysed by D-3-phosphoglycerate dehydrogenase / 2-oxoglutarate reductase: serA (Cj0891c).
2) 3-Phosphonooxypyruvate => O-Phospho-L-serine. O-Phospho-L-serine + 2-Oxoglutarate <=> 3-Phosphonooxypyruvate + L-Glutamate (R04173, EC 2.6.1.52). Catalysed by phosphoserine aminotransferase: serC (Cj0326).
3) O-Phospho-L-serine => L-Serine. O-Phospho-L-serine + H2O <=> L-Serine + Orthophosphate (R00582, EC 3.1.3.3). Catalysed by phosphoserine phosphatase: serB (Cj0282c).

Formaldehyde assimilation, xylulose monophosphate pathway (module M00344, partly present):
1) Formaldehyde => Glycerone. Reaction R01440. No gene is listed for this step.
2) Glycerone => Glycerone phosphate. Reaction R01011. No gene is listed for this step.
3) Glycerone phosphate <=> D-Fructose 1,6-bisphosphate. D-Fructose 1,6-bisphosphate <=> Glycerone phosphate + D-Glyceraldehyde 3-phosphate (R01068, EC 4.1.2.13). Catalysed by fructose-bisphosphate aldolase, class II: fba (Cj0597).
4) D-Fructose 1,6-bisphosphate => D-Fructose 6-phosphate. D-Fructose 1,6-bisphosphate + H2O <=> D-Fructose 6-phosphate + Orthophosphate (R00762, EC 3.1.3.11). Catalysed by fructose-1,6-bisphosphatase I: fbp (Cj0840c).

Further reactions:
* Glycine => L-Serine. 5,10-Methylenetetrahydrofolate + Glycine + H2O <=> Tetrahydrofolate + L-Serine (R00945, EC 2.1.2.1). Catalysed by glycine hydroxymethyltransferase: glyA (Cj0402).
* 2-Phospho-D-glycerate <=> Phosphoenolpyruvate. 2-Phospho-D-glycerate <=> Phosphoenolpyruvate + H2O (R00658, EC 4.2.1.11). Catalysed by enolase 1/2/3: eno (Cj1672c).
* Oxaloacetate => (S)-Malate. (S)-Malate + NAD+ <=> Oxaloacetate + NADH + H+ (R00342, EC 1.1.1.37). Catalysed by malate dehydrogenase: mdh (Cj0532).
* Acetate <=> Acetyl phosphate. ATP + Acetate <=> ADP + Acetyl phosphate (R00315, EC 2.7.2.1). Catalysed by acetate kinase: ackA (Cj0689).
* Acetyl phosphate <=> Acetyl-CoA. Acetyl-CoA + Orthophosphate <=> CoA + Acetyl phosphate (R00230, EC 2.3.1.8). Catalysed by phosphate acetyltransferase: pta (Cj0688).
* Acetate <=> Acetyl-CoA. ATP + Acetate + CoA <=> AMP + Diphosphate + Acetyl-CoA (R00235, EC 6.2.1.1). Catalysed by acetyl-CoA synthetase: acs (Cj1537c).
* (2R)-3-Sulfolactate => 3-Sulfopyruvate. (2R)-3-Sulfolactate + NAD+ <=> 3-Sulfopyruvate + NADH + H+ (R07136, EC 1.1.1.37). Catalysed by malate dehydrogenase: mdh.
* L-Serine => 5,10-Methylenetetrahydromethanopterin. L-Serine + 5,6,7,8-Tetrahydromethanopterin <=> 5,10-Methylenetetrahydromethanopterin + Glycine + H2O (R09099, EC 2.1.2.1). Catalysed by glycine hydroxymethyltransferase: glyA.
* 2-Phospho-D-glycerate <=> 3-Phospho-D-glycerate (R01518, EC 5.4.2.12). Catalysed by 2,3-bisphosphoglycerate-independent phosphoglycerate mutase: pgm (Cj0434).
* Formate => CO2. Formate + NAD+ <=> H+ + CO2 + NADH (R00519, EC 1.17.1.9). Catalysed by formate dehydrogenase major subunit: fdhA (Cj1511c); formate dehydrogenase iron-sulfur subunit: fdhB (Cj1510c); formate dehydrogenase subunit gamma: fdhC (Cj1509c).
* Trimethylamine N-oxide => Trimethylamine. Trimethylamine + 2 Ferricytochrome c + H2O <=> Trimethylamine N-oxide + 2 Ferrocytochrome c + 2 H+ (R02560, EC 1.7.2.3). Catalysed by trimethylamine-N-oxide reductase (cytochrome c): Cj0264c.

Compounds on the reference map, across all species:
CO2; Pyruvate; Acetyl-CoA; Acetate; Oxaloacetate; Glycine; Glyoxylate; Formate; L-Serine; Formaldehyde; Phosphoenolpyruvate; L-Tyrosine; D-Fructose 6-phosphate; Tetrahydrofolate; Glycerone phosphate; D-Glyceraldehyde 3-phosphate; Methanol; 5,10-Methylenetetrahydrofolate; (S)-Malate; Hydroxypyruvate; Glycerone; 3-Phospho-D-glycerate; D-Ribulose 5-phosphate; Methylamine; Acetyl phosphate; D-Xylulose 5-phosphate; CO; D-Glycerate; 2-Oxoadipate; D-Fructose 1,6-bisphosphate; Tyramine; Dimethylamine; Trimethylamine; Sulfoacetaldehyde; 2-Phospho-D-glycerate; Methanofuran; Coenzyme F420; Formylmethanofuran; O-Phospho-L-serine; S-Formylglutathione; N-Methyl-L-glutamate; Reduced coenzyme F420; Trimethylamine N-oxide; 5,6,7,8-Tetrahydromethanopterin; 5-Formyl-5,6,7,8-tetrahydromethanopterin; Methane; 3-Phosphonooxypyruvate; Coenzyme M; 2-(Methylthio)ethanesulfonate; 5,10-Methenyltetrahydromethanopterin; L-Malyl-CoA; 5,10-Methylenetetrahydromethanopterin; 5-Methyl-5,6,7,8-tetrahydromethanopterin; Coenzyme B; 5-Amino-6-(1-D-ribitylamino)uracil; Coenzyme M 7-mercaptoheptanoylthreonine-phosphate heterodisulfide; 3-Sulfopyruvate; D-arabino-Hex-3-ulose 6-phosphate; (2R)-O-Phospho-3-sulfolactate; (2R)-3-Sulfolactate; S-(Hydroxymethyl)glutathione; (R)-(Homo)2-citrate; 2-Oxopimelate; 2-Oxosuberate; 7-Oxoheptanoic acid; 7-Mercaptoheptanoic acid; 7-Mercaptoheptanoylthreonine; (-)-threo-Iso(homo)2-citrate; (R)-(Homo)3-citrate; (-)-threo-Iso(homo)3-citrate; 5-Methyl-H4SPT; Tetrahydrosarcinapterin; Coenzyme F420-3; Coenzyme F420-1; Coenzyme F420-0; 7,8-Didemethyl-8-hydroxy-5-deazariboflavin; (2S)-Lactyl-2-diphospho-5'-guanosine; (2S)-2-Phospholactate; cis-(Homo)2-aconitate; cis-(Homo)3-aconitate; gamma-Glutamyltyramine; (5-Formylfuran-3-yl)methyl phosphate; [5-(Aminomethyl)furan-3-yl]methyl phosphate; [5-(Aminomethyl)furan-3-yl]methyl diphosphate; (4-{4-[2-(gamma-L-Glutamylamino)ethyl]phenoxymethyl}furan-2-yl)methanamine; 5-Amino-5-(4-hydroxybenzyl)-6-(D-ribitylimino)-5,6-dihydrouracil; Dehydro coenzyme F420-0; Enolpyruvoyl-2-diphospho-5'-guanosine

Modules complete in this genome:
* Serine biosynthesis, glycerate-3P => serine (M00020)

Related pathways:
* Glycolysis / Gluconeogenesis; Pentose phosphate pathway; Glycine, serine and threonine metabolism; Lysine biosynthesis; Glyoxylate and dicarboxylate metabolism; Other carbon fixation pathways; Riboflavin metabolism; Folate biosynthesis; Nitrogen metabolism; Sulfur metabolism
